EMBL GEMs Corynebacterium freiburgense DSM 45254: Methylglyoxal Metabolism
Organism: Corynebacterium freiburgense DSM 45254
3 reactions and 4 genes.
The model file names no subsystems; reactions are grouped by the subsystem or pathway that their identifiers have in BiGG, VMH, KEGG or MetaCyc, so a group may be only a fragment of its pathway.

1. Hydroxyacylglutathione hydrolase (GLYOX), EC 3.1.2.6
   H2O + (R)-S-Lactoylglutathione → Reduced glutathione + H+ + D-Lactate  (cytosol)
   Genes: WP_027012218.1

2. Methylglyoxal synthase (MGSA), EC 4.2.3.3
   Dihydroxyacetone phosphate → Methylglyoxal + Phosphate  (cytosol)
   Genes: WP_027013039.1 (can also be spontaneous)

3. Aldose reductase (methylglyoxal) (ALR2), EC 1.1.1.-
   H+ + Methylglyoxal + NADPH → Acetol + NADP+  (cytosol)
   Genes: WP_027012353.1 or WP_027013105.1

Genes: WP_027012353.1, WP_027013105.1, WP_027012218.1, WP_027013039.1